Cellular respiration > oxidative phosphorylation > NADH dehydrogenase complex > assembly
Petunia axillaris, MapMan bin assignment (PLAZA 5.0)

Identifier: 2.4.1.5
Parent bin: Cellular respiration > oxidative phosphorylation > NADH dehydrogenase complex
Child terms with annotated genes: Cellular respiration > oxidative phosphorylation > NADH dehydrogenase complex > assembly > assembly factor (CIAF1) (1)

Cellular respiration > oxidative phosphorylation > NADH dehydrogenase complex > assembly > assembly factor (CIAF1) (1):
Peaxi162Scf00174g00075
